Organism: Liquorilactobacillus sucicola DSM 21376 = JCM 15457. Proteins placed by automatic annotation (unreviewed entries).

Sub-pathway: D-fructose 6-phosphate from N-acetylneuraminate
Step 5 of 5: glucosamine-6-phosphate deaminase (EC 3.5.99.6). Genes: nagB (FD15_GL000042, A0A023CZK4)
  alpha-D-glucosamine 6-phosphate + H2O = beta-D-fructose 6-phosphate + NH4(+) [RHEA:12172]

Pathway: N-acetylneuraminate degradation (amino-sugar metabolism) in Liquorilactobacillus sucicola DSM 21376 = JCM 15457.
